Ectoine biosynthesis in Nesterenkonia natronophila

Class: Amine and polyamine biosynthesis. Proteins placed by automatic annotation (unreviewed entries).

Sub-pathway: L-ectoine from L-aspartate 4-semialdehyde
Step 1 of 3: diaminobutyrate--2-oxoglutarate transaminase (EC 2.6.1.76). Genes: ectB (D3250_01840, A0A3A4F2R9)
  L-2,4-diaminobutanoate + 2-oxoglutarate = L-aspartate 4-semialdehyde + L-glutamate [RHEA:11160]
Step 2 of 3: diaminobutyrate acetyltransferase (EC 2.3.1.178). Genes: ectA (D3250_01845, A0A3A4F3G0)
  L-2,4-diaminobutanoate + acetyl-CoA = (2S)-4-acetamido-2-aminobutanoate + CoA + H(+) [RHEA:16901]
Step 3 of 3: ectoine synthase (EC 4.2.1.108). Genes: ectC (D3250_01835, A0A3A4F4E4)
  (2S)-4-acetamido-2-aminobutanoate = L-ectoine + H2O [RHEA:17281]
